One subsystem of AGORA2 Salmonella bongori BCW 1556, a genome-scale metabolic model of Salmonella bongori BCW 1556, version 2.01: 5 reactions and 6 genes.

- L-Carnitinyl-CoA ⇌ crotonobetainyl-CoA + Water in the cytosol. Carnityl-CoA dehydratse (EC 4.2.1.149), encoded by AJK17_RS10090.
- 2,3-Dihydroxybenzoate + ATP + proton → (2,3-Dihydroxybenzoyl)adenylate + Diphosphate in the cytosol. 2,3-dihydroxybenzoate adenylate synthase (EC 2.7.7.58), encoded by AJK17_RS09085.
- Nicotinamide adenine dinucleotide phosphate + Protein dithiol ⇌ proton + Nicotinamide adenine dinucleotide phosphate - reduced + Protein disulfide in the cytosol. NADPH protein-disulfide oxidoreductase, encoded by AJK17_RS02395.
- Ubiquinone-8 + Tricarballylate → cis-Aconitate + Ubiquinol-8 in the cytosol. Tricarballylate oxidase, encoded by AJK17_RS17120 and AJK17_RS17115.
- Water + Peptide-L-methionine + Oxidized thioredoxin ⇌ Peptide-L-methionine (R)-S-oxide + Reduced thioredoxin in the cytosol. Peptide-methionine thioredoxin-disulfide S-oxidoreductase, encoded by AJK17_RS12040.

Subsystem: Others